Organism: Mollisia scopiformis. Proteins placed by automatic annotation (unreviewed entries).

Other members. Genes: LY89DRAFT_699328 (A0A194X055), LY89DRAFT_704616 (A0A194XNS9)

Pathway: glycerol degradation via glycerol kinase pathway (polyol metabolism) in Mollisia scopiformis.
